# Rplp1
Organism: Rattus norvegicus (translated from human by orthology)
Evidence: text mining, prediction, high-throughput screens or automatic expansion of pathway diagrams; not curated as such by hand
Identifier: P19944
Protein name: Large ribosomal subunit protein P1

Text-mined or predicted regulation:
- Csnk2a2 acts on Rplp1 [NetworKIN; PMID 17570479]
- Transcription factors without a cited paper, each regulates transcription of Rplp1: A6KC47 [ARACNe-GTEx, PAZAR, DoRothEA confidence D]; A6KIC0, Tgif2 [ReMap, DoRothEA confidence D]; E2f4, Ets1, Fos [PAZAR, DoRothEA confidence D]; Gtf2b, Gtf2f1, Taf1, Tbp [ENCODE-proximal]
- Phosphorylation at Ser101 by Csnk2a2 [KEA; PMID 17570479]
- Phosphorylation at Ser104 by Csnk2a2 [KEA; PMID 17570479]